Organism: Lutibacter flavus. Proteins placed by automatic annotation (unreviewed entries).

Sub-pathway: AMP from ADP
Step 1 of 1: adenylate kinase (EC 2.7.4.3). Genes: adk (SAMN04488111_3294, A0A238ZIJ5)
  AMP + ATP = 2 ADP [RHEA:12973]

Sub-pathway: AMP from adenine
Step 1 of 1: adenine phosphoribosyltransferase (EC 2.4.2.7). Genes: apt (SAMN04488111_3086, A0A238Z5L2)
  AMP + diphosphate = 5-phospho-alpha-D-ribose 1-diphosphate + adenine [RHEA:16609]

Pathway: AMP biosynthesis via salvage pathway (purine metabolism) in Lutibacter flavus.
